One subsystem of EMBL GEMs Desulfurispirillum indicum S5, a genome-scale metabolic model of Desulfurispirillum indicum S5: 15 reactions and 13 genes.
The model file names no subsystems; reactions are grouped by the subsystem or pathway that their identifiers have in BiGG, VMH, KEGG or MetaCyc, so a group may be only a fragment of its pathway.

1. Homoserine O trans acetylase, EC 2.3.1.31
   Acetyl-CoA + L-Homoserine <=> CoA + O Acetyl L homoserine  (cytosol)
   Genes: WP_013505560.1 or WP_013506466.1

2. O acetylhomoserine  thiol  lyase, EC 2.5.1.49
   Hydrogen sulfide + O Acetyl L homoserine => Acetate + H+ + L-Homocysteine  (cytosol)
   Genes: WP_013506466.1 or WP_013506980.1

3. Adenosylhomocysteinase, EC 3.3.1.1
   S-Adenosyl-L-homocysteine + H2O <=> Adenosine + L-Homocysteine  (cytosol)
   Genes: WP_013506879.1

4. Methionine synthase, EC 2.1.1.13
   5-Methyltetrahydrofolate + L-Homocysteine => H+ + L-Methionine + 5,6,7,8-Tetrahydrofolate  (cytosol)
   Genes: WP_013505619.1 or WP_013506615.1

5. Methionine adenosyltransferase, EC 2.5.1.6
   ATP + H2O + L-Methionine => S-Adenosyl-L-methionine + Phosphate + Diphosphate  (cytosol)
   Genes: WP_013506497.1

6. Cytosine 5 methyltransferase, EC 2.1.1.37
   S-Adenosyl-L-methionine + Cytosine <=> S-Adenosyl-L-homocysteine + H+ + 5-Methylcytosine  (cytosol)

7. Methionine oxidation (spontaneous)
   Hydrogen peroxide + L-Methionine => H2O + L-Methionine Sulfoxide  (cytosol)
   Genes: none (spontaneous)

8. L-methionine-S-oxide reductase, EC 1.8.4.14
   L-Methionine Sulfoxide + Reduced thioredoxin => H2O + L-Methionine + Oxidized thioredoxin  (cytosol)
   Genes: WP_013505464.1 or (WP_013505236.1 and WP_013505464.1) or (WP_013505464.1 and WP_013506931.1)

9. Methionine oxidation 2 (spontaneous)
   Hydrogen peroxide + L-Methionine => H2O + L-methionine-R-sulfoxide  (cytosol)
   Genes: none (spontaneous)

10. L-methionine-R-sulfoxide reductase, EC 1.8.4.14
   L-methionine-R-sulfoxide + Reduced thioredoxin => H2O + L-Methionine + Oxidized thioredoxin  (cytosol)
   Genes: WP_013506135.1 or (WP_013505236.1 and WP_013506135.1) or (WP_013506135.1 and WP_013506931.1)

11. METS, EC 2.1.1.13
   5-Methyltetrahydrofolate + L-Homocysteine => L-Methionine + 5,6,7,8-Tetrahydrofolate  (cytosol)
   Genes: WP_013505619.1 or WP_013506615.1

12. Homoserine O-succinyltransferase, EC 2.3.1.46
   L-Homoserine + Succinyl-CoA => CoA + O-Succinyl-L-homoserine  (cytosol)

13. O-succinylhomoserine lyase (L-cysteine), EC 2.5.1.48
   L-Cysteine + O-Succinyl-L-homoserine => L-Cystathionine + H+ + Succinate  (cytosol)
   Genes: WP_013506980.1

14. Cystathionine b-lyase, EC 4.4.1.8
   L-Cystathionine + H2O => L-Homocysteine + Ammonium + Pyruvate  (cytosol)
   Genes: WP_013506737.1 or WP_013506738.1

15. O-succinylhomoserine lyase (H2S), EC 2.5.1.48
   Hydrogen sulfide + O-Succinyl-L-homoserine => H+ + L-Homocysteine + Succinate  (cytosol)
   Genes: WP_013506466.1

Genes: WP_013506879.1, WP_013506466.1, WP_013506980.1, WP_013506737.1, WP_013506738.1, WP_013505560.1, WP_013506497.1, WP_013505619.1, WP_013506615.1, WP_013505464.1, WP_013505236.1, WP_013506931.1, WP_013506135.1

Subsystem: Methionine Metabolism